Hydrogen sulfide biosynthesis in Rhodovulum imhoffii

Class: Sulfur metabolism. Proteins placed by automatic annotation (unreviewed entries).

Sub-pathway: sulfite from sulfate
Step 1 of 3: sulfate adenylyltransferase (EC 2.7.7.4); adenylyl-sulfate kinase (EC 2.7.1.25). Genes: cysC (C8N32_106131, A0A2T5BT36)
  sulfate + ATP + H(+) = adenosine 5'-phosphosulfate + diphosphate [RHEA:18133]
  adenosine 5'-phosphosulfate + ATP = 3'-phosphoadenylyl sulfate + ADP + H(+) [RHEA:24152]
